MapMan bin: Multi-process regulation > RAM (Regulation of Ace2 and Morphogenesis) signalling > protein kinase component (NDR)
Species: Oryza sativa Japonica Group
Database: MapMan bin assignment (MapMan store resource 541)
Identifier: 27.12.1
Parent bin: Multi-process regulation > RAM (Regulation of Ace2 and Morphogenesis) signalling

Genes assigned to this bin (4):
- LOC4325661 (uncharacterized LOC4325661)
- LOC4339288 (uncharacterized LOC4339288)
- LOC9271850 (uncharacterized LOC9271850)
- LOC_Os10g33640
